Terpenoid backbone biosynthesis - Secundilactobacillus malefermentans
KEGG pathway lmae00900
Organism: Secundilactobacillus malefermentans (Prokaryotes > Bacteria > Bacilli > Secundilactobacillus)
The steps and any description are KEGG's general ones. This genome's genes are matched to them by orthology.
Only part of this genome's gene assignments is listed here.
Class: Metabolism > Metabolism of terpenoids and polyketides

[C10-C20 isoprenoid biosynthesis, bacteria (module M00364, complete in this genome)]
1. Dimethylallyl diphosphate + Isopentenyl diphosphate => Geranyl diphosphate. Dimethylallyl diphosphate + Isopentenyl diphosphate <=> Diphosphate + Geranyl diphosphate (R01658, EC 2.5.1.1). Catalysed by geranylgeranyl diphosphate synthase, type II: FGL90_09865.
2. Geranyl diphosphate + Isopentenyl diphosphate => trans,trans-Farnesyl diphosphate. Geranyl diphosphate + Isopentenyl diphosphate <=> Diphosphate + trans,trans-Farnesyl diphosphate (R02003, EC 2.5.1.10). Catalysed by geranylgeranyl diphosphate synthase, type II: FGL90_09865.
3. trans,trans-Farnesyl diphosphate + Isopentenyl diphosphate => Geranylgeranyl diphosphate. trans,trans-Farnesyl diphosphate + Isopentenyl diphosphate <=> Diphosphate + Geranylgeranyl diphosphate (R02061, EC 2.5.1.29). Catalysed by geranylgeranyl diphosphate synthase, type II: FGL90_09865.

[C5 isoprenoid biosynthesis, mevalonate pathway (module M00095, partly present)]
1. Acetyl-CoA <=> Acetoacetyl-CoA. 2 Acetyl-CoA <=> CoA + Acetoacetyl-CoA (R00238, EC 2.3.1.9). Catalysed by acetyl-CoA C-acetyltransferase: FGL90_04935, FGL90_07890.
2. Acetoacetyl-CoA + Acetyl-CoA => (S)-3-Hydroxy-3-methylglutaryl-CoA. (S)-3-Hydroxy-3-methylglutaryl-CoA + CoA <=> Acetyl-CoA + H2O + Acetoacetyl-CoA (R01978, EC 2.3.3.10). Catalysed by hydroxymethylglutaryl-CoA synthase: FGL90_08750.
3. (S)-3-Hydroxy-3-methylglutaryl-CoA => (R)-Mevalonate. Reaction R02082.
4. (R)-Mevalonate => (R)-5-Phosphomevalonate. ATP + (R)-Mevalonate <=> ADP + (R)-5-Phosphomevalonate (R02245, EC 2.7.1.36). Catalysed by mevalonate kinase: mvk (FGL90_09550).
5. (R)-5-Phosphomevalonate => (R)-5-Diphosphomevalonate. ATP + (R)-5-Phosphomevalonate <=> ADP + (R)-5-Diphosphomevalonate (R03245, EC 2.7.4.2). Catalysed by phosphomevalonate kinase: FGL90_09560.
6. (R)-5-Diphosphomevalonate => Isopentenyl diphosphate. ATP + (R)-5-Diphosphomevalonate <=> ADP + Orthophosphate + Isopentenyl diphosphate + CO2 (R01121, EC 4.1.1.33). Catalysed by diphosphomevalonate decarboxylase: mvaD (FGL90_09555).
7. Isopentenyl diphosphate <=> Dimethylallyl diphosphate (R01123, EC 5.3.3.2). Catalysed by isopentenyl-diphosphate Delta-isomerase: FGL90_09565.

[Further reactions]
(S)-3-Hydroxy-3-methylglutaryl-CoA <=> (R)-Mevalonate. (R)-Mevalonate + CoA + 2 NAD+ <=> (S)-3-Hydroxy-3-methylglutaryl-CoA + 2 NADH + 2 H+ (R02081, EC 1.1.1.88). Catalysed by hydroxymethylglutaryl-CoA reductase: FGL90_06770.
4-(Cytidine 5'-diphospho)-2-C-methyl-D-erythritol => 2-Phospho-4-(cytidine 5'-diphospho)-2-C-methyl-D-erythritol. 4-(Cytidine 5'-diphospho)-2-C-methyl-D-erythritol + ATP <=> 2-Phospho-4-(cytidine 5'-diphospho)-2-C-methyl-D-erythritol + ADP (R05634, EC 2.7.1.148). Catalysed by 4-diphosphocytidyl-2-C-methyl-D-erythritol kinase: FGL90_06820.
trans,trans-Farnesyl diphosphate => di-trans,poly-cis-Undecaprenyl diphosphate. trans,trans-Farnesyl diphosphate + 8 Isopentenyl diphosphate <=> di-trans,poly-cis-Undecaprenyl diphosphate + 8 Diphosphate (R06447, EC 2.5.1.31). Catalysed by undecaprenyl diphosphate synthase: FGL90_08855.

[Modules complete in this genome]
C10-C20 isoprenoid biosynthesis, bacteria (M00364)
